A KEGG organism pathway
Organism: Annamia dubia NIES-4383
Projected from a reference pathway through KEGG orthologs, so not all of it need apply to this organism.
Only part of this genome's gene assignments is listed here.

Reactions:
GDP-mannose => GDP-4-dehydro-6-deoxy-D-mannose. GDP-mannose <=> GDP-4-dehydro-6-deoxy-D-mannose + H2O (R00888, EC 4.2.1.47). Catalysed by GDPmannose 4,6-dehydratase: gmd (Anndu_03100).
N-Acetyl-alpha-D-glucosamine 1-phosphate => UDP-N-acetyl-alpha-D-glucosamine. UTP + N-Acetyl-alpha-D-glucosamine 1-phosphate <=> Diphosphate + UDP-N-acetyl-alpha-D-glucosamine (R00416, EC 2.7.7.23). Catalysed by bifunctional UDP-N-acetylglucosamine pyrophosphorylase / glucosamine-1-phosphate N-acetyltransferase: glmU (Anndu_29290).

The pathway described above: O-Antigen nucleotide sugar biosynthesis - Annamia dubia NIES-4383
KEGG pathway adq00541
Class: Metabolism > Glycan biosynthesis and metabolism
